Carbon fixation in photosynthetic organisms in Oleispira sp.
Subsystem of Oleispira_sp__MAG_04__testmultiplegenomes_RAST_fbamodel_SEED_model (TheMEMOLab/SalmonMicrobialGenomeAtlas_SMGA), a genome-scale metabolic model of Oleispira sp.. It holds 3 reactions and 3 genes.
The model file names no subsystems; reactions are grouped by the subsystem or pathway that their identifiers have in BiGG, VMH, KEGG or MetaCyc, so a group may be only a fragment of its pathway.

1. Sedoheptulose 1,7-bisphosphate D-glyceraldehyde-3-phosphate-lyase (rxn01334_c0), EC 4.1.2.-, 4.1.2.13
   Sedoheptulose 1,7-bisphosphate <-> Glycerone-phosphate + D-Erythrose4-phosphate  (cytosol_0)
   Genes: Oleispira_sp._MAG_04__testmultiplegenomes.RAST.CDS.3118

2. D fructose 6 phosphate D erythrose 4 phosphate lyase adding phosphate acetyl phosphate forming (rxn00548_c0), EC 4.1.2.22
   Phosphate + D-fructose-6-phosphate <-> H2O + Acetylphosphate + D-Erythrose4-phosphate  (cytosol_0)
   Genes: Oleispira_sp._MAG_04__testmultiplegenomes.RAST.CDS.249

3. D Fructose 6 phosphate D glyceraldehyde 3 phosphate glycolaldehyde transferase (rxn00785_c0), EC 2.2.1.1
   D-fructose-6-phosphate + Glyceraldehyde3-phosphate <-> D-Xylulose5-phosphate + D-Erythrose4-phosphate  (cytosol_0)
   Genes: Oleispira_sp._MAG_04__testmultiplegenomes.RAST.CDS.3124

Genes: Oleispira_sp._MAG_04__testmultiplegenomes.RAST.CDS.3118, Oleispira_sp._MAG_04__testmultiplegenomes.RAST.CDS.249, Oleispira_sp._MAG_04__testmultiplegenomes.RAST.CDS.3124